# GSVIVG01035098001 targets

Organism: Vitis vinifera
Source: PlantRegMap
Method: promoter scan with the factor's binding motif, no further support

Genes with the motif in their promoter (914):
GSVIVG01000001001, GSVIVG01000020001, GSVIVG01000040001, GSVIVG01000066001, GSVIVG01000109001, GSVIVG01000117001, GSVIVG01000118001, GSVIVG01000144001, GSVIVG01000186001, GSVIVG01000237001, GSVIVG01000309001, GSVIVG01000383001, GSVIVG01000395001, GSVIVG01000399001, GSVIVG01000415001, GSVIVG01000426001, GSVIVG01000448001, GSVIVG01000516001, GSVIVG01000524001, GSVIVG01000559001, GSVIVG01000570001, GSVIVG01000724001, GSVIVG01000844001, GSVIVG01000917001, GSVIVG01000932001,
GSVIVG01000973001, GSVIVG01000982001, GSVIVG01001059001, GSVIVG01001070001, GSVIVG01001158001, GSVIVG01001276001, GSVIVG01001282001, GSVIVG01001284001, GSVIVG01001287001, GSVIVG01001293001, GSVIVG01001320001, GSVIVG01001367001, GSVIVG01001658001, GSVIVG01001692001, GSVIVG01001693001, GSVIVG01001833001, GSVIVG01001853001, GSVIVG01001935001, GSVIVG01002054001, GSVIVG01002189001, GSVIVG01002254001, GSVIVG01002271001, GSVIVG01002389001, GSVIVG01002443001, GSVIVG01002468001,
GSVIVG01002629001, GSVIVG01002722001, GSVIVG01002725001, GSVIVG01002745001, GSVIVG01002813001, GSVIVG01002959001, GSVIVG01003136001, GSVIVG01003140001, GSVIVG01003148001, GSVIVG01003168001, GSVIVG01003267001, GSVIVG01003322001, GSVIVG01003328001, GSVIVG01003349001, GSVIVG01003416001, GSVIVG01003422001, GSVIVG01003424001, GSVIVG01003427001, GSVIVG01003545001, GSVIVG01003603001, GSVIVG01003606001, GSVIVG01003608001, GSVIVG01003753001, GSVIVG01003799001, GSVIVG01003814001,
GSVIVG01003897001, GSVIVG01003988001, GSVIVG01004080001, GSVIVG01004085001, GSVIVG01004104001, GSVIVG01004116001, GSVIVG01004324001, GSVIVG01004373001, GSVIVG01004648001, GSVIVG01004713001, GSVIVG01004778001, GSVIVG01004798001, GSVIVG01004816001, GSVIVG01004940001, GSVIVG01004945001, GSVIVG01004951001, GSVIVG01004958001, GSVIVG01004959001, GSVIVG01004962001, GSVIVG01004963001, GSVIVG01004979001, GSVIVG01005062001, GSVIVG01005210001, GSVIVG01005227001, GSVIVG01005747001,
GSVIVG01005871001, GSVIVG01005878001, GSVIVG01006068001, GSVIVG01006086001, GSVIVG01006111001, GSVIVG01006148001, GSVIVG01006203001, GSVIVG01006204001, GSVIVG01006215001, GSVIVG01006231001, GSVIVG01006276001, GSVIVG01006444001, GSVIVG01006472001, GSVIVG01006541001, GSVIVG01006689001, GSVIVG01006786001, GSVIVG01006796001, GSVIVG01006977001, GSVIVG01006992001, GSVIVG01007010001, GSVIVG01007119001, GSVIVG01007239001, GSVIVG01007272001, GSVIVG01007446001, GSVIVG01007549001,
GSVIVG01007574001, GSVIVG01007583001, GSVIVG01007683001, GSVIVG01007696001, GSVIVG01007723001, GSVIVG01007781001, GSVIVG01007852001, GSVIVG01007853001, GSVIVG01007866001, GSVIVG01007944001, GSVIVG01007964001, GSVIVG01008017001, GSVIVG01008046001, GSVIVG01008069001, GSVIVG01008073001, GSVIVG01008101001, GSVIVG01008132001, GSVIVG01008133001, GSVIVG01008168001, GSVIVG01008180001, GSVIVG01008264001, GSVIVG01008265001, GSVIVG01008276001, GSVIVG01008277001, GSVIVG01008282001,
GSVIVG01008311001, GSVIVG01008363001, GSVIVG01008510001, GSVIVG01008529001, GSVIVG01008550001, GSVIVG01008552001, GSVIVG01008590001, GSVIVG01008591001, GSVIVG01008623001, GSVIVG01008637001, GSVIVG01008641001, GSVIVG01008668001, GSVIVG01008674001, GSVIVG01008685001, GSVIVG01008696001, GSVIVG01008742001, GSVIVG01008756001, GSVIVG01008789001, GSVIVG01008797001, GSVIVG01008807001, GSVIVG01008836001, GSVIVG01008843001, GSVIVG01008904001, GSVIVG01008932001, GSVIVG01008945001,
GSVIVG01008997001, GSVIVG01009001001, GSVIVG01009021001, GSVIVG01009072001, GSVIVG01009081001, GSVIVG01009103001, GSVIVG01009147001, GSVIVG01009154001, GSVIVG01009160001, GSVIVG01009181001, GSVIVG01009186001, GSVIVG01009221001, GSVIVG01009245001, GSVIVG01009313001, GSVIVG01009316001, GSVIVG01009347001, GSVIVG01009518001, GSVIVG01009519001, GSVIVG01009528001, GSVIVG01009556001, GSVIVG01009558001, GSVIVG01009680001, GSVIVG01009695001, GSVIVG01009752001, GSVIVG01009754001,
GSVIVG01009805001, GSVIVG01009889001, GSVIVG01009972001, GSVIVG01010027001, GSVIVG01010098001, GSVIVG01010108001, GSVIVG01010122001, GSVIVG01010196001, GSVIVG01010231001, GSVIVG01010243001, GSVIVG01010300001, GSVIVG01010307001, GSVIVG01010346001, GSVIVG01010470001, GSVIVG01010510001, GSVIVG01010593001, GSVIVG01010604001, GSVIVG01010741001, GSVIVG01010764001, GSVIVG01010769001, GSVIVG01010771001, GSVIVG01010906001, GSVIVG01010908001, GSVIVG01011002001, GSVIVG01011084001,
GSVIVG01011187001, GSVIVG01011217001, GSVIVG01011279001, GSVIVG01011400001, GSVIVG01011405001, GSVIVG01011442001, GSVIVG01011460001, GSVIVG01011468001, GSVIVG01011482001, GSVIVG01011573001, GSVIVG01011646001, GSVIVG01011673001, GSVIVG01011685001, GSVIVG01011754001, GSVIVG01011767001, GSVIVG01011796001, GSVIVG01011833001, GSVIVG01011886001, GSVIVG01011904001, GSVIVG01011919001, GSVIVG01011962001, GSVIVG01011978001, GSVIVG01012044001, GSVIVG01012117001, GSVIVG01012124001,
GSVIVG01012140001, GSVIVG01012148001, GSVIVG01012197001, GSVIVG01012200001, GSVIVG01012495001, GSVIVG01012562001, GSVIVG01012569001, GSVIVG01012570001, GSVIVG01012622001, GSVIVG01012658001, GSVIVG01012661001, GSVIVG01012682001, GSVIVG01012739001, GSVIVG01012741001, GSVIVG01012766001, GSVIVG01012827001, GSVIVG01012853001, GSVIVG01012897001, GSVIVG01013056001, GSVIVG01013057001, GSVIVG01013086001, GSVIVG01013124001, GSVIVG01013133001, GSVIVG01013135001, GSVIVG01013146001,
GSVIVG01013339001, GSVIVG01013340001, GSVIVG01013353001, GSVIVG01013362001, GSVIVG01013363001, GSVIVG01013402001, GSVIVG01013410001, GSVIVG01013482001, GSVIVG01013494001, GSVIVG01013507001, GSVIVG01013544001, GSVIVG01013653001, GSVIVG01013666001, GSVIVG01013668001, GSVIVG01013669001, GSVIVG01013714001, GSVIVG01013767001, GSVIVG01013870001, GSVIVG01014053001, GSVIVG01014127001, GSVIVG01014187001, GSVIVG01014240001, GSVIVG01014243001, GSVIVG01014284001, GSVIVG01014304001,
GSVIVG01014343001, GSVIVG01014349001, GSVIVG01014369001, GSVIVG01014386001, GSVIVG01014402001, GSVIVG01014416001, GSVIVG01014553001, GSVIVG01014615001, GSVIVG01014647001, GSVIVG01014650001, GSVIVG01014666001, GSVIVG01014680001, GSVIVG01014685001, GSVIVG01014701001, GSVIVG01014728001, GSVIVG01014735001, GSVIVG01014778001, GSVIVG01014799001, GSVIVG01014800001, GSVIVG01014837001, GSVIVG01015048001, GSVIVG01015067001, GSVIVG01015083001, GSVIVG01015093001, GSVIVG01015136001,
GSVIVG01015162001, GSVIVG01015211001, GSVIVG01015288001, GSVIVG01015293001, GSVIVG01015301001, GSVIVG01015330001, GSVIVG01015401001, GSVIVG01015419001, GSVIVG01015456001, GSVIVG01015500001, GSVIVG01015505001, GSVIVG01015541001, GSVIVG01015544001, GSVIVG01015546001, GSVIVG01015556001, GSVIVG01015559001, GSVIVG01015589001, GSVIVG01015654001, GSVIVG01015672001, GSVIVG01015722001, GSVIVG01015769001, GSVIVG01015781001, GSVIVG01015789001, GSVIVG01015826001, GSVIVG01015861001,
GSVIVG01015866001, GSVIVG01015867001, GSVIVG01015880001, GSVIVG01016111001, GSVIVG01016122001, GSVIVG01016189001, GSVIVG01016193001, GSVIVG01016199001, GSVIVG01016245001, GSVIVG01016337001, GSVIVG01016348001, GSVIVG01016375001, GSVIVG01016448001, GSVIVG01016467001, GSVIVG01016475001, GSVIVG01016498001, GSVIVG01016617001, GSVIVG01016655001, GSVIVG01016666001, GSVIVG01016696001, GSVIVG01016702001, GSVIVG01016713001, GSVIVG01016722001, GSVIVG01016740001, GSVIVG01016752001,
GSVIVG01016814001, GSVIVG01016815001, GSVIVG01016889001, GSVIVG01016927001, GSVIVG01016951001, GSVIVG01016956001, GSVIVG01016960001, GSVIVG01016996001, GSVIVG01017117001, GSVIVG01017138001, GSVIVG01017167001, GSVIVG01017204001, GSVIVG01017206001, GSVIVG01017207001, GSVIVG01017293001, GSVIVG01017298001, GSVIVG01017373001, GSVIVG01017454001, GSVIVG01017495001, GSVIVG01017496001, GSVIVG01017604001, GSVIVG01017714001, GSVIVG01017727001, GSVIVG01017761001, GSVIVG01017782001,
GSVIVG01017825001, GSVIVG01017835001, GSVIVG01017862001, GSVIVG01018026001, GSVIVG01018037001, GSVIVG01018038001, GSVIVG01018076001, GSVIVG01018105001, GSVIVG01018162001, GSVIVG01018165001, GSVIVG01018206001, GSVIVG01018334001, GSVIVG01018339001, GSVIVG01018418001, GSVIVG01018471001, GSVIVG01018495001, GSVIVG01018506001, GSVIVG01018516001, GSVIVG01018572001, GSVIVG01018622001, GSVIVG01018722001, GSVIVG01018724001, GSVIVG01018735001, GSVIVG01018739001, GSVIVG01018740001,
GSVIVG01018742001, GSVIVG01018743001, GSVIVG01018773001, GSVIVG01018803001, GSVIVG01018810001, GSVIVG01018845001, GSVIVG01018862001, GSVIVG01018936001, GSVIVG01018940001, GSVIVG01018957001, GSVIVG01018969001, GSVIVG01018992001, GSVIVG01019058001, GSVIVG01019077001, GSVIVG01019222001, GSVIVG01019252001, GSVIVG01019393001, GSVIVG01019423001, GSVIVG01019426001, GSVIVG01019427001, GSVIVG01019435001, GSVIVG01019445001, GSVIVG01019447001, GSVIVG01019454001, GSVIVG01019461001,
GSVIVG01019491001, GSVIVG01019514001, GSVIVG01019562001, GSVIVG01019566001, GSVIVG01019568001, GSVIVG01019629001, GSVIVG01019635001, GSVIVG01019648001, GSVIVG01019653001, GSVIVG01019680001, GSVIVG01019771001, GSVIVG01019804001, GSVIVG01019835001, GSVIVG01019840001, GSVIVG01019856001, GSVIVG01019869001, GSVIVG01019870001, GSVIVG01019910001, GSVIVG01019914001, GSVIVG01019980001, GSVIVG01020011001, GSVIVG01020080001, GSVIVG01020091001, GSVIVG01020134001, GSVIVG01020167001,
GSVIVG01020179001, GSVIVG01020183001, GSVIVG01020419001, GSVIVG01020570001, GSVIVG01020584001, GSVIVG01020766001, GSVIVG01020839001, GSVIVG01020842001, GSVIVG01020853001, GSVIVG01020873001, GSVIVG01020920001, GSVIVG01020933001, GSVIVG01021083001, GSVIVG01021084001, GSVIVG01021089001, GSVIVG01021204001, GSVIVG01021218001, GSVIVG01021260001, GSVIVG01021310001, GSVIVG01021365001, GSVIVG01021393001, GSVIVG01021394001, GSVIVG01021420001, GSVIVG01021502001, GSVIVG01021627001,
GSVIVG01021658001, GSVIVG01021697001, GSVIVG01021791001, GSVIVG01021960001, GSVIVG01021992001, GSVIVG01022068001, GSVIVG01022087001, GSVIVG01022148001, GSVIVG01022199001, GSVIVG01022201001, GSVIVG01022222001, GSVIVG01022250001, GSVIVG01022264001, GSVIVG01022284001, GSVIVG01022295001, GSVIVG01022404001, GSVIVG01022414001, GSVIVG01022479001, GSVIVG01022515001, GSVIVG01022683001, GSVIVG01022703001, GSVIVG01022712001, GSVIVG01022894001, GSVIVG01022985001, GSVIVG01023033001,
GSVIVG01023046001, GSVIVG01023068001, GSVIVG01023069001, GSVIVG01023081001, GSVIVG01023108001, GSVIVG01023131001, GSVIVG01023141001, GSVIVG01023148001, GSVIVG01023200001, GSVIVG01023204001, GSVIVG01023219001, GSVIVG01023220001, GSVIVG01023259001, GSVIVG01023263001, GSVIVG01023264001, GSVIVG01023343001, GSVIVG01023528001, GSVIVG01023549001, GSVIVG01023623001, GSVIVG01023708001, GSVIVG01023831001, GSVIVG01023845001, GSVIVG01023903001, GSVIVG01023932001, GSVIVG01023958001,
GSVIVG01023972001, GSVIVG01024006001, GSVIVG01024061001, GSVIVG01024086001, GSVIVG01024104001, GSVIVG01024160001, GSVIVG01024163001, GSVIVG01024167001, GSVIVG01024169001, GSVIVG01024170001, GSVIVG01024181001, GSVIVG01024194001, GSVIVG01024200001, GSVIVG01024258001, GSVIVG01024262001, GSVIVG01024269001, GSVIVG01024339001, GSVIVG01024341001, GSVIVG01024385001, GSVIVG01024430001, GSVIVG01024473001, GSVIVG01024505001, GSVIVG01024559001, GSVIVG01024573001, GSVIVG01024587001,
GSVIVG01024643001, GSVIVG01024659001, GSVIVG01024722001, GSVIVG01024729001, GSVIVG01024785001, GSVIVG01024786001, GSVIVG01024788001, GSVIVG01024812001, GSVIVG01024832001, GSVIVG01024919001, GSVIVG01024933001, GSVIVG01024935001, GSVIVG01025002001, GSVIVG01025019001, GSVIVG01025036001, GSVIVG01025040001, GSVIVG01025105001, GSVIVG01025117001, GSVIVG01025172001, GSVIVG01025229001, GSVIVG01025314001, GSVIVG01025317001, GSVIVG01025333001, GSVIVG01025343001, GSVIVG01025386001,
GSVIVG01025424001, GSVIVG01025524001, GSVIVG01025527001, GSVIVG01025537001, GSVIVG01025577001, GSVIVG01025579001, GSVIVG01025586001, GSVIVG01025592001, GSVIVG01025619001, GSVIVG01025641001, GSVIVG01025765001, GSVIVG01025784001, GSVIVG01025848001, GSVIVG01025866001, GSVIVG01025868001, GSVIVG01025923001, GSVIVG01025924001, GSVIVG01025926001, GSVIVG01025927001, GSVIVG01026028001, GSVIVG01026050001, GSVIVG01026078001, GSVIVG01026092001, GSVIVG01026116001, GSVIVG01026162001,
GSVIVG01026163001, GSVIVG01026261001, GSVIVG01026267001, GSVIVG01026403001, GSVIVG01026408001, GSVIVG01026445001, GSVIVG01026446001, GSVIVG01026468001, GSVIVG01026489001, GSVIVG01026493001, GSVIVG01026508001, GSVIVG01026520001, GSVIVG01026579001, GSVIVG01026585001, GSVIVG01026621001, GSVIVG01026624001, GSVIVG01026680001, GSVIVG01026715001, GSVIVG01026845001, GSVIVG01026949001, GSVIVG01026951001, GSVIVG01026962001, GSVIVG01026985001, GSVIVG01027015001, GSVIVG01027046001,
GSVIVG01027118001, GSVIVG01027147001, GSVIVG01027164001, GSVIVG01027347001, GSVIVG01027421001, GSVIVG01027441001, GSVIVG01027566001, GSVIVG01027575001, GSVIVG01027582001, GSVIVG01027596001, GSVIVG01027604001, GSVIVG01027627001, GSVIVG01027637001, GSVIVG01027640001, GSVIVG01027707001, GSVIVG01027746001, GSVIVG01027854001, GSVIVG01027872001, GSVIVG01027890001, GSVIVG01027982001, GSVIVG01028031001, GSVIVG01028033001, GSVIVG01028035001, GSVIVG01028056001, GSVIVG01028065001,
GSVIVG01028084001, GSVIVG01028196001, GSVIVG01028315001, GSVIVG01028316001, GSVIVG01028445001, GSVIVG01028448001, GSVIVG01028552001, GSVIVG01028588001, GSVIVG01028594001, GSVIVG01028673001, GSVIVG01028702001, GSVIVG01028734001, GSVIVG01028827001, GSVIVG01028829001, GSVIVG01028882001, GSVIVG01028887001, GSVIVG01028921001, GSVIVG01028929001, GSVIVG01029036001, GSVIVG01029088001, GSVIVG01029336001, GSVIVG01029349001, GSVIVG01029356001, GSVIVG01029396001, GSVIVG01029438001,
GSVIVG01029458001, GSVIVG01029559001, GSVIVG01029566001, GSVIVG01029568001, GSVIVG01029571001, GSVIVG01029689001, GSVIVG01029798001, GSVIVG01029816001, GSVIVG01029939001, GSVIVG01029959001, GSVIVG01030016001, GSVIVG01030034001, GSVIVG01030046001, GSVIVG01030167001, GSVIVG01030172001, GSVIVG01030179001, GSVIVG01030189001, GSVIVG01030232001, GSVIVG01030233001, GSVIVG01030258001, GSVIVG01030314001, GSVIVG01030317001, GSVIVG01030425001, GSVIVG01030426001, GSVIVG01030431001,
GSVIVG01030444001, GSVIVG01030490001, GSVIVG01030581001, GSVIVG01030582001, GSVIVG01030594001, GSVIVG01030771001, GSVIVG01030815001, GSVIVG01030942001, GSVIVG01030946001, GSVIVG01030948001, GSVIVG01030953001, GSVIVG01030992001, GSVIVG01031026001, GSVIVG01031183001, GSVIVG01031201001, GSVIVG01031225001, GSVIVG01031231001, GSVIVG01031247001, GSVIVG01031414001, GSVIVG01031420001, GSVIVG01031452001, GSVIVG01031608001, GSVIVG01031629001, GSVIVG01031776001, GSVIVG01031799001,
GSVIVG01031832001, GSVIVG01031847001, GSVIVG01031929001, GSVIVG01032086001, GSVIVG01032193001, GSVIVG01032198001, GSVIVG01032213001, GSVIVG01032221001, GSVIVG01032440001, GSVIVG01032441001, GSVIVG01032583001, GSVIVG01032628001, GSVIVG01032649001, GSVIVG01032652001, GSVIVG01032656001, GSVIVG01032750001, GSVIVG01032752001, GSVIVG01032785001, GSVIVG01032797001, GSVIVG01032812001, GSVIVG01032817001, GSVIVG01032820001, GSVIVG01032831001, GSVIVG01032845001, GSVIVG01032859001,
GSVIVG01032860001, GSVIVG01032923001, GSVIVG01032942001, GSVIVG01032975001, GSVIVG01032999001, GSVIVG01033059001, GSVIVG01033063001, GSVIVG01033086001, GSVIVG01033116001, GSVIVG01033166001, GSVIVG01033251001, GSVIVG01033324001, GSVIVG01033378001, GSVIVG01033405001, GSVIVG01033406001, GSVIVG01033417001, GSVIVG01033452001, GSVIVG01033464001, GSVIVG01033466001, GSVIVG01033486001, GSVIVG01033615001, GSVIVG01033616001, GSVIVG01033650001, GSVIVG01033678001, GSVIVG01033679001,
GSVIVG01033690001, GSVIVG01033715001, GSVIVG01033847001, GSVIVG01033897001, GSVIVG01033923001, GSVIVG01033944001, GSVIVG01033973001, GSVIVG01034021001, GSVIVG01034023001, GSVIVG01034031001, GSVIVG01034203001, GSVIVG01034272001, GSVIVG01034346001, GSVIVG01034359001, GSVIVG01034560001, GSVIVG01034573001, GSVIVG01034648001, GSVIVG01034755001, GSVIVG01034881001, GSVIVG01034882001, GSVIVG01034895001, GSVIVG01034927001, GSVIVG01034951001, GSVIVG01034957001, GSVIVG01034960001,
GSVIVG01035006001, GSVIVG01035010001, GSVIVG01035014001, GSVIVG01035035001, GSVIVG01035036001, GSVIVG01035096001, GSVIVG01035097001, GSVIVG01035109001, GSVIVG01035141001, GSVIVG01035201001, GSVIVG01035228001, GSVIVG01035299001, GSVIVG01035304001, GSVIVG01035313001, GSVIVG01035322001, GSVIVG01035415001, GSVIVG01035427001, GSVIVG01035428001, GSVIVG01035432001, GSVIVG01035437001, GSVIVG01035441001, GSVIVG01035495001, GSVIVG01035519001, GSVIVG01035559001, GSVIVG01035568001,
GSVIVG01035587001, GSVIVG01035600001, GSVIVG01035605001, GSVIVG01035630001, GSVIVG01035641001, GSVIVG01035650001, GSVIVG01035736001, GSVIVG01035808001, GSVIVG01035864001, GSVIVG01035871001, GSVIVG01035908001, GSVIVG01035917001, GSVIVG01035921001, GSVIVG01036066001, GSVIVG01036107001, GSVIVG01036120001, GSVIVG01036151001, GSVIVG01036152001, GSVIVG01036220001, GSVIVG01036248001, GSVIVG01036288001, GSVIVG01036393001, GSVIVG01036434001, GSVIVG01036493001, GSVIVG01036518001,
GSVIVG01036585001, GSVIVG01036602001, GSVIVG01036627001, GSVIVG01036683001, GSVIVG01036690001, GSVIVG01036703001, GSVIVG01036725001, GSVIVG01036778001, GSVIVG01036918001, GSVIVG01036930001, GSVIVG01036964001, GSVIVG01036981001, GSVIVG01037064001, GSVIVG01037101001, GSVIVG01037113001, GSVIVG01037229001, GSVIVG01037235001, GSVIVG01037277001, GSVIVG01037393001, GSVIVG01037650001, GSVIVG01037683001, GSVIVG01037711001, GSVIVG01037714001, GSVIVG01037913001, GSVIVG01037945001,
GSVIVG01038090001, GSVIVG01038121001, GSVIVG01038228001, GSVIVG01038271001, GSVIVG01038373001, GSVIVG01038383001, GSVIVG01038478001, GSVIVG01038583001, GSVIVG01038626001, GSVIVG01038627001, GSVIVG01038643001, GSVIVG01038708001, GSVIVG01038714001, GSVIVG01038788001
